Organism: Luteolibacter luteus G-1-1-1, genome GCF_012913485.1 (Verrucomicrobiota); 11 of 18 orthologous groups of one pathway present.

- Pgi, Glucose-6-phosphate isomerase (COG0166; EC 5.3.1.9): HHL09_RS20230 (WP_169456443.1, 517 aa)
- PfkA, 6-phosphofructokinase, ATP- or PPi-dependent (COG0205; EC 2.7.1.11;EC 2.7.1.90): HHL09_RS07835 (WP_169454011.1, 413 aa), HHL09_RS15060 (WP_169455449.1, 323 aa), HHL09_RS25535 (WP_169457484.1, 357 aa)
- RbsK, 6-phosphofructokinase, ribokinase family (COG0524; EC 2.7.1.11): HHL09_RS00610 (WP_169452567.1, 347 aa), HHL09_RS05495 (WP_169453511.1, 326 aa), HHL09_RS12155 (WP_240963779.1, 310 aa), HHL09_RS15945 (WP_169455616.1, 365 aa)
- Fba, Fructose bisphosphate aldolase, class II (COG0191; EC 4.1.2.13): HHL09_RS13840 (WP_169455218.1, 343 aa)
- FbaB, Fructose bisphosphate aldolase, class IA (COG1830; EC 4.1.2.13): HHL09_RS00630 (WP_169452570.1, 275 aa)
- TpiA, Triosephosphate isomerase (COG0149; EC 5.3.1.1): HHL09_RS18200 (WP_169456052.1, 256 aa)
- GapA, Glyceraldehyde-3-phosphate dehydrogenase (COG0057; EC 1.2.1.12): HHL09_RS18185 (WP_169456049.1, 348 aa)
- Pgk, 3-phosphoglycerate kinase (COG0126; EC 2.7.2.3): HHL09_RS18195 (WP_169456051.1, 398 aa)
- GpmI, Phosphoglycerate mutase, BPG-independent (COG0696; EC 5.4.2.12): HHL09_RS18755 (WP_169456161.1, 513 aa)
- Eno, Enolase (COG0148; EC 4.2.1.11): HHL09_RS22100 (WP_169456840.1, 431 aa)
- PykF, Pyruvate kinase (COG0469; EC 2.7.1.40): HHL09_RS01435 (WP_169452724.1, 467 aa)
Not found in this genome: Glk (COG0837), Hxk (COG5026), OxdD (COG2140), Pfk2 (COG4809), Fba1 (COG3588), GpmA (COG0588), ApgM (COG3635)

Pathway or system: Glycolysis.
